A KEGG organism pathway
Organism: Herbiconiux sp. L3-i23 (Prokaryotes > Bacteria > Actinomycetota > Herbiconiux)
Genes are placed on KEGG's reference pathway by orthology. The organism may not use every step.

Interactions and regulation (reference wiring, genes placed by orthology)
- ampC inhibits beta-Lactam antibiotics.
- beta-Lactam antibiotics indirectly activates dppB group (dppB, L3i23_22840 [oppA], L3i23_22820 [oppC], L3i23_06420 [oppD], L3i23_22810 [oppF]).
- beta-Lactam antibiotics activates blaR.
- blaR inhibits L3i23_18980 [blaI].
- L3i23_18980 [blaI] represses expression of ampC.

Genes
- L3i23_22840: ABC transporter substrate-binding protein [K15580]
- dppB (L3i23_22830): peptide ABC transporter [K15581]
- L3i23_22820: ABC transporter permease [K15582]
- L3i23_06420: ABC transporter ATP-binding protein [K15583]
- L3i23_22810: ABC transporter ATP-binding protein [K10823]
- blaR (L3i23_19000): hypothetical protein [K02172]
- L3i23_18980: transcriptional regulator [K02171]
- ampC (L3i23_09080): beta-lactamase [K17836; EC 3.5.2.6]

The pathway described above: beta-Lactam resistance - Herbiconiux sp. L3-i23
KEGG pathway heh01501
Class: Human Diseases > Drug resistance: antimicrobial

The beta-lactam antibiotics are the most widely used group of antibiotics, which exert their effect by interfering with the structural crosslinking of peptidoglycans in bacterial cell walls. Over the past decades, a rapid increase in the number of beta-lactam-resistant clinical isolates is observed. Bacterial resistance to beta-lactam antibiotics can be achieved by any of the following strategies: producing inactivating enzymes called beta-lactamases, altering the beta-lactam targets of penicillin-binding proteins (PBPs), reducing transport of beta-lactams into the periplasmic space via changes in porins, and using the mechanisms for exclusion of beta-lactams by way of efflux pumps. Resistance may result from intrinsic properties of organisms, through gene mutations, and through plasmid- and transposon-specified genes.

Modules complete in this genome
- beta-Lactam resistance, Bla system (M00627)
